Cell wall organisation > hemicellulose > arabinogalactan > biosynthesis
Malus domestica, MapMan bin assignment (PLAZA 5.0)

Identifier: 21.2.5.1
Parent bin: Cell wall organisation > hemicellulose > arabinogalactan
Child terms with annotated genes: Cell wall organisation > hemicellulose > arabinogalactan > biosynthesis > beta-1,3-galactosyltransferase (15); Cell wall organisation > hemicellulose > arabinogalactan > biosynthesis > beta-1,6-galactosyltransferase (2); Cell wall organisation > hemicellulose > arabinogalactan > biosynthesis > beta-1,6-glucuronosyltransferase (3); Cell wall organisation > hemicellulose > arabinogalactan > biosynthesis > beta-1,3-arabinofuranosyltransferase (RAY) (1)

Cell wall organisation > hemicellulose > arabinogalactan > biosynthesis > beta-1,3-galactosyltransferase (15):
- MD03G1241400
- MD10G1001400
- MD17G1097500
- MD09G1109300
- MD00G1034600
- MD03G1199500
- MD05G1347600
- MD11G1216400
- MD08G1061800
- MD00G1104200
- MD11G1260700
- MD06G1122400
- MD15G1358800
- MD15G1059900
- MD10G1322000

Cell wall organisation > hemicellulose > arabinogalactan > biosynthesis > beta-1,6-galactosyltransferase (2):
- MD03G1142400
- MD11G1162900

Cell wall organisation > hemicellulose > arabinogalactan > biosynthesis > beta-1,6-glucuronosyltransferase (3):
MD09G1044100, MD12G1078600, MD17G1046000

Cell wall organisation > hemicellulose > arabinogalactan > biosynthesis > beta-1,3-arabinofuranosyltransferase (RAY) (1):
- MD13G1101600
